Organism: Micrococcus luteus NCTC 2665. Proteins placed by automatic annotation (unreviewed entries).

Member: phosphoenolpyruvate carboxykinase (GTP) (EC 4.1.1.32). Genes: pckG (Mlut_03380, C5C8T8)
  oxaloacetate + GTP = phosphoenolpyruvate + GDP + CO2 [RHEA:10388]
Member: fructose-bisphosphatase (EC 3.1.3.11). Genes: Mlut_05200 (C5C9A8)
  beta-D-fructose 1,6-bisphosphate + H2O = beta-D-fructose 6-phosphate + phosphate [RHEA:11064]
Member: triose-phosphate isomerase (EC 5.3.1.1). Genes: tpiA (Mlut_11370, C5CBP6)
  D-glyceraldehyde 3-phosphate = dihydroxyacetone phosphate [RHEA:18585]
Member: pyruvate carboxylase (EC 6.4.1.1). Genes: Mlut_13810 (C5CAI2)
  hydrogencarbonate + pyruvate + ATP = oxaloacetate + ADP + phosphate + H(+) [RHEA:20844]

Pathway: gluconeogenesis (carbohydrate biosynthesis) in Micrococcus luteus NCTC 2665.
